Valine, leucine and isoleucine degradation in Cellulophaga tyrosinoxydans DSM 21164
Subsystem of EMBL GEMs Cellulophaga tyrosinoxydans DSM 21164, a genome-scale metabolic model of Cellulophaga tyrosinoxydans DSM 21164. It holds 4 reactions and 2 genes.
The model file names no subsystems; reactions are grouped by the subsystem or pathway that their identifiers have in BiGG, VMH, KEGG or MetaCyc, so a group may be only a fragment of its pathway.

reaction | equation | compartment | EC | gene rule | PMID
3-hydroxyacyl-CoA dehydratase (3-hydroxyisobutyryl-CoA) (mitochondria) | H2O + 2-Methylprop-2-enoyl-CoA → (S)-3-Hydroxyisobutyryl-CoA | cytosol | 4.2.1.17 | - | -
2 Methylprop 2 enoyl CoA  2 Methylbut 2 enoyl CoA | H2O + Trans-2-Methylbut-2-enoyl-CoA ⇌ (S)-3-Hydroxy-2-methylbutyryl-CoA | cytosol | 4.2.1.17 | - | -
3 hydroxyacyl CoA dehydrogenase  2 Methylacetoacetyl CoA | NAD+ + (S)-3-Hydroxy-2-methylbutyryl-CoA ⇌ H+ + NADH + 2-Methyl-3-acetoacetyl-CoA | cytosol | 1.1.1.35 | WP_084063119.1 | -
2-Methylacetyl-CoA thiolase | CoA + 2-Methyl-3-acetoacetyl-CoA → Acetyl-CoA + Propanoyl-CoA | cytosol | 2.3.1.9 | WP_084063070.1 | -